Purine salvage in Blastochloris viridis ATCC 19567

Genome GCF_001402875.1 (Alphaproteobacteria); 2 of 5 orthologous groups present.

- XapA, Purine nucleoside phosphorylase (COG0005; EC 2.4.2.1): BVIR_RS12055 (WP_055037880.1, 292 aa)
- HptA, Hypoxanthine-guanine phosphoribosyltransferase (COG0634; EC 2.4.2.8): BVIR_RS00830 (WP_055036024.1, 192 aa)
Not found in this genome: DeoD (COG0813), Apt (COG0503), Hpt1 (COG2236)
